Pathway: Pentose phosphate pathway - Fulvivirga ulvae
KEGG pathway fua00030
Organism: Fulvivirga ulvae (Prokaryotes > Bacteria > Bacteroidota > Fulvivirga)
Derived from the reference map by orthology, which does not show that the pathway is active here.
Class: Metabolism > Carbohydrate metabolism

Pentose phosphate pathway, non-oxidative phase, fructose-6P => ribose-5P (module M00007, complete in this genome)
1) D-Fructose 6-phosphate + D-Glyceraldehyde 3-phosphate <=> D-Erythrose 4-phosphate + D-Xylulose 5-phosphate (R01067, EC 2.2.1.1). Catalysed by transketolase: LVD17_25135, LVD17_25155.
2) D-Erythrose 4-phosphate + D-Fructose 6-phosphate <=> Sedoheptulose 7-phosphate + D-Glyceraldehyde 3-phosphate. Sedoheptulose 7-phosphate + D-Glyceraldehyde 3-phosphate <=> D-Erythrose 4-phosphate + D-Fructose 6-phosphate (R08575, EC 2.2.1.2). Catalysed by transaldolase: fsa (LVD17_18670).
3) Sedoheptulose 7-phosphate + D-Glyceraldehyde 3-phosphate <=> D-Ribose 5-phosphate + D-Xylulose 5-phosphate (R01641, EC 2.2.1.1). Catalysed by transketolase: LVD17_25135, LVD17_25155.
4) D-Xylulose 5-phosphate <=> D-Ribulose 5-phosphate. D-Ribulose 5-phosphate <=> D-Xylulose 5-phosphate (R01529, EC 5.1.3.1). Catalysed by ribulose-phosphate 3-epimerase: rpe (LVD17_22825).
5) D-Ribulose 5-phosphate <=> D-Ribose 5-phosphate. D-Ribose 5-phosphate <=> D-Ribulose 5-phosphate (R01056, EC 5.3.1.6). Catalysed by ribose 5-phosphate isomerase B: rpiB (LVD17_11420).

Pentose phosphate pathway (Pentose phosphate cycle) (module M00004, partly present)
1) beta-D-Glucose 6-phosphate => D-Glucono-1,5-lactone 6-phosphate. Reaction R02736 or R10907. No gene is listed for this step.
2) D-Glucono-1,5-lactone 6-phosphate => 6-Phospho-D-gluconate. Reaction R02035. No gene is listed for this step.
3) 6-Phospho-D-gluconate => D-Ribulose 5-phosphate. Reaction R01528 or R10221. No gene is listed for this step.
4) D-Ribulose 5-phosphate <=> D-Xylulose 5-phosphate. Reaction R01529 (rpe), as in step 4 of module M00007.
5) From the product of step 3: D-Ribulose 5-phosphate <=> D-Ribose 5-phosphate. Reaction R01056 (rpiB), as in step 5 of module M00007.
6) D-Ribose 5-phosphate + D-Xylulose 5-phosphate <=> Sedoheptulose 7-phosphate + D-Glyceraldehyde 3-phosphate. Reaction R01641 (LVD17_25135, LVD17_25155), as in step 3 of module M00007.
7) Sedoheptulose 7-phosphate + D-Glyceraldehyde 3-phosphate <=> D-Erythrose 4-phosphate + D-Fructose 6-phosphate. Reaction R08575 (fsa), as in step 2 of module M00007.
8) D-Erythrose 4-phosphate + D-Xylulose 5-phosphate <=> D-Fructose 6-phosphate + D-Glyceraldehyde 3-phosphate. Reaction R01067 (LVD17_25135, LVD17_25155), as in step 1 of module M00007.
9) D-Fructose 6-phosphate <=> alpha-D-Glucose 6-phosphate. alpha-D-Glucose 6-phosphate <=> D-Fructose 6-phosphate (R13199, EC 5.3.1.9). Catalysed by glucose-6-phosphate isomerase: pgi (LVD17_24735).
10) alpha-D-Glucose 6-phosphate <=> beta-D-Glucose 6-phosphate (R02739, EC 5.3.1.9). Catalysed by glucose-6-phosphate isomerase: pgi.

Formaldehyde assimilation, ribulose monophosphate pathway (module M00345, partly present)
1) D-Ribulose 5-phosphate + Formaldehyde <=> D-arabino-Hex-3-ulose 6-phosphate. Reaction R05338. No gene is listed for this step.
2) D-arabino-Hex-3-ulose 6-phosphate <=> D-Fructose 6-phosphate. Reaction R05339. No gene is listed for this step.
3) D-Fructose 6-phosphate => D-Fructose 1,6-bisphosphate. ATP + D-Fructose 6-phosphate <=> ADP + D-Fructose 1,6-bisphosphate (R00756, EC 2.7.1.11). Catalysed by 6-phosphofructokinase 1: pfkA (LVD17_25170); ATP-dependent phosphofructokinase / diphosphate-dependent phosphofructokinase: LVD17_09110.
4) D-Fructose 1,6-bisphosphate <=> D-Glyceraldehyde 3-phosphate. D-Fructose 1,6-bisphosphate <=> Glycerone phosphate + D-Glyceraldehyde 3-phosphate (R01068, EC 4.1.2.13). Catalysed by fructose-bisphosphate aldolase, class II: fbaA (LVD17_11255), LVD17_17340; fructose-bisphosphate aldolase, class I: LVD17_04430.

Further reactions
  2-Dehydro-3-deoxy-6-phospho-D-gluconate <=> D-Glyceraldehyde 3-phosphate + Pyruvate (R05605, EC 4.1.2.14). Catalysed by 2-dehydro-3-deoxyphosphogluconate aldolase / (4S)-4-hydroxy-2-oxoglutarate aldolase: LVD17_25330, LVD17_26385.
  D-Ribose 5-phosphate <=> 5-Phospho-alpha-D-ribose 1-diphosphate. ATP + D-Ribose 5-phosphate <=> AMP + 5-Phospho-alpha-D-ribose 1-diphosphate (R01049, EC 2.7.6.1). Catalysed by ribose-phosphate pyrophosphokinase: LVD17_16720, prs (LVD17_20280).
  2-Dehydro-3-deoxy-D-gluconate => 2-Dehydro-3-deoxy-6-phospho-D-gluconate. ATP + 2-Dehydro-3-deoxy-D-gluconate <=> ADP + 2-Dehydro-3-deoxy-6-phospho-D-gluconate (R01541, EC 2.7.1.45). Catalysed by 2-dehydro-3-deoxygluconokinase: LVD17_25335, LVD17_26390.
  D-Fructose 6-phosphate <=> D-Fructose 1,6-bisphosphate. Diphosphate + D-Fructose 6-phosphate <=> Orthophosphate + D-Fructose 1,6-bisphosphate (R00764, EC 2.7.1.90). Catalysed by ATP-dependent phosphofructokinase / diphosphate-dependent phosphofructokinase: LVD17_09110.
  D-Fructose 1,6-bisphosphate => D-Fructose 6-phosphate. D-Fructose 1,6-bisphosphate + H2O <=> D-Fructose 6-phosphate + Orthophosphate (R00762, EC 3.1.3.11). Catalysed by fructose-1,6-bisphosphatase I: fbp (LVD17_03965).
  alpha-D-Glucose 6-phosphate <=> beta-D-Fructose 6-phosphate (R02740, EC 5.3.1.9). Catalysed by glucose-6-phosphate isomerase: pgi.
  alpha-D-Ribose 1-phosphate <=> D-Ribose 5-phosphate (R01057, EC 5.4.2.2). Catalysed by phosphoglucomutase: LVD17_25295.
  2-Deoxy-D-ribose 5-phosphate <=> D-Glyceraldehyde 3-phosphate. 2-Deoxy-D-ribose 5-phosphate <=> D-Glyceraldehyde 3-phosphate + Acetaldehyde (R01066, EC 4.1.2.4). Catalysed by deoxyribose-phosphate aldolase: deoC (LVD17_11360).

Modules complete in this genome
  PRPP biosynthesis, ribose-5P => PRPP (M00005)
  Pentose phosphate pathway, non-oxidative phase, fructose-6P => ribose-5P (M00007)
  Galacturonate degradation, bacteria, galacturonate => pyruvate + glyceraldehyde-3P (M00631)
